Organism: Upupa epops. Proteins placed by automatic annotation (unreviewed entries).

Member: molybdopterin molybdotransferase (EC 2.10.1.1); molybdopterin adenylyltransferase (EC 2.7.7.75). Genes: Gphn (UPUEPO_R00392, A0A7K6AF02)
  adenylyl-molybdopterin + molybdate = Mo-molybdopterin + AMP + H(+) [RHEA:35047]
  molybdopterin + ATP + H(+) = adenylyl-molybdopterin + diphosphate [RHEA:31331]
Other members. Genes: Mocs2_1 (UPUEPO_R15208, A0A7K6B8J5)

Pathway: molybdopterin biosynthesis (cofactor biosynthesis) in Upupa epops.
